2-deoxy-D-ribose 1-phosphate degradation in Alkalihalophilus marmarensis DSM 21297

Class: Carbohydrate degradation. Proteins placed by automatic annotation (unreviewed entries).

Sub-pathway: D-glyceraldehyde 3-phosphate and acetaldehyde from 2-deoxy-alpha-D-ribose 1-phosphate
Step 2 of 2: deoxyribose-phosphate aldolase (EC 4.1.2.4). Genes: deoC (A33I_05005, U6SSU3)
  2-deoxy-D-ribose 5-phosphate = D-glyceraldehyde 3-phosphate + acetaldehyde [RHEA:12821]
